One subsystem of EMBL GEMs Dubosiella newyorkensis NYU BL A4, a genome-scale metabolic model of Dubosiella newyorkensis NYU BL A4: 7 reactions and 10 genes.
The model file names no subsystems; reactions are grouped by the subsystem or pathway that their identifiers have in BiGG, VMH, KEGG or MetaCyc, so a group may be only a fragment of its pathway.

1. Alanine racemase, EC 5.1.1.1
   L-Alanine ⇌ D-Alanine  (cytosol)
   Genes: alr

2. L-alanine transaminase, EC 2.6.1.2
   2-Oxoglutarate + L-Alanine ⇌ L-Glutamate + Pyruvate  (cytosol)
   Genes: WP_076340708.1 or BO225_RS07565

3. Aspartate transaminase, EC 2.6.1.1
   2-Oxoglutarate + L-Aspartate ⇌ L-Glutamate + Oxaloacetate  (cytosol)
   Genes: BO225_RS02510 or BO225_RS03685 or WP_076342280.1

4. L-asparaginase, EC 3.5.1.38
   L-Asparagine + H2O → L-Aspartate + Ammonium  (periplasm)
   Genes: BO225_RS02910

5. L-asparaginase, EC 3.5.1.38
   L-Asparagine + H2O → L-Aspartate + Ammonium  (cytosol)
   Genes: BO225_RS02910

6. Asparagine synthase (glutamine-hydrolysing), EC 6.3.5.4
   L-Aspartate + ATP + L-Glutamine + H2O → AMP + L-Asparagine + L-Glutamate + H+ + Diphosphate  (cytosol)
   Genes: asnB or purF

7. Asparagine synthetase, EC 6.3.1.1
   L-Aspartate + ATP + Ammonium → AMP + L-Asparagine + H+ + Diphosphate  (cytosol)
   Genes: BO225_RS02910 or asnA

Genes: alr, WP_076340708.1, BO225_RS07565, BO225_RS02910, asnB, purF, asnA, BO225_RS02510, BO225_RS03685, WP_076342280.1

Subsystem: Alanine and Aspartate Metabolism